# Tyrosine metabolism - Ruoffia tabacinasalis
KEGG pathway rtf00350
Organism: Ruoffia tabacinasalis (Prokaryotes > Bacteria > Bacilli > Ruoffia)
Projected from a reference pathway through KEGG orthologs, so not all of it need apply to this organism.
Only part of this genome's gene assignments is listed here.
Class: Metabolism > Amino acid metabolism

Reactions:
  Tyramine => 4-Hydroxyphenylacetaldehyde. Tyramine + H2O + Oxygen <=> 4-Hydroxyphenylacetaldehyde + Ammonia + Hydrogen peroxide (R02382, EC 1.4.3.-). Catalysed by tyramine oxidase subunit B: VQP54_02530.
  Dopamine => 3,4-Dihydroxyphenylacetaldehyde. Dopamine + H2O + Oxygen <=> 3,4-Dihydroxyphenylacetaldehyde + Ammonia + Hydrogen peroxide (R04300, EC 1.4.3.-). Catalysed by tyramine oxidase subunit B: VQP54_02530.
  3,4-Dihydroxyphenylethyleneglycol <=> 3,4-Dihydroxymandelaldehyde. 3,4-Dihydroxyphenylethyleneglycol + NAD+ <=> 3,4-Dihydroxymandelaldehyde + NADH + H+ (R04880, EC 1.1.1.1). Catalysed by acetaldehyde dehydrogenase / alcohol dehydrogenase: adhE (VQP54_03305).
